A KEGG organism pathway
Organism: Corynebacterium terpenotabidum (Prokaryotes > Bacteria > Actinomycetota > Corynebacterium)
Projected from a reference pathway through KEGG orthologs, so not all of it need apply to this organism.

Genes:
  A606_00275: peptidyl-prolyl cis-trans isomerase [K03767; EC 5.2.1.8]

This pathway is Viral life cycle - HIV-1 - Corynebacterium terpenotabidum.
KEGG pathway cter03250
Class: Genetic Information Processing > Information processing in viruses
